A KEGG organism pathway
Organism: Dissulfurispira thermophila (Prokaryotes > Bacteria > Nitrospirota > Dissulfurispira)
Genes are placed on KEGG's reference pathway by orthology. The organism may not use every step.

[Reaction sequence 1 (genes listed for only part of it)]
1. D-Glyceraldehyde 3-phosphate + Pyruvate <=> 1-Deoxy-D-xylulose 5-phosphate. Pyruvate + D-Glyceraldehyde 3-phosphate <=> 1-Deoxy-D-xylulose 5-phosphate + CO2 (R05636, EC 2.2.1.7). Catalysed by 1-deoxy-D-xylulose-5-phosphate synthase: dxs1 (JZK55_21120).
2. 1-Deoxy-D-xylulose 5-phosphate => 2-C-Methyl-D-erythritol 4-phosphate. 2-C-Methyl-D-erythritol 4-phosphate + NADP+ <=> 1-Deoxy-D-xylulose 5-phosphate + NADPH + H+ (R05688, EC 1.1.1.267). Catalysed by 1-deoxy-D-xylulose-5-phosphate reductoisomerase: dxr (JZK55_02800).
3. 2-C-Methyl-D-erythritol 4-phosphate => 4-(Cytidine 5'-diphospho)-2-C-methyl-D-erythritol. 2-C-Methyl-D-erythritol 4-phosphate + CTP <=> 4-(Cytidine 5'-diphospho)-2-C-methyl-D-erythritol + Diphosphate (R05633, EC 2.7.7.60). Catalysed by 2-C-methyl-D-erythritol 4-phosphate cytidylyltransferase: ispD (JZK55_21550).
4. 4-(Cytidine 5'-diphospho)-2-C-methyl-D-erythritol => 2-Phospho-4-(cytidine 5'-diphospho)-2-C-methyl-D-erythritol. 4-(Cytidine 5'-diphospho)-2-C-methyl-D-erythritol + ATP <=> 2-Phospho-4-(cytidine 5'-diphospho)-2-C-methyl-D-erythritol + ADP (R05634, EC 2.7.1.148). Catalysed by 4-diphosphocytidyl-2-C-methyl-D-erythritol kinase: ispE (JZK55_12990).
5. 2-Phospho-4-(cytidine 5'-diphospho)-2-C-methyl-D-erythritol => 2-C-Methyl-D-erythritol 2,4-cyclodiphosphate. 2-Phospho-4-(cytidine 5'-diphospho)-2-C-methyl-D-erythritol <=> 2-C-Methyl-D-erythritol 2,4-cyclodiphosphate + CMP (R05637, EC 4.6.1.12). Catalysed by 2-C-methyl-D-erythritol 2,4-cyclodiphosphate synthase: JZK55_21540.
6. 2-C-Methyl-D-erythritol 2,4-cyclodiphosphate => 1-Hydroxy-2-methyl-2-butenyl 4-diphosphate. 2-C-Methyl-D-erythritol 2,4-cyclodiphosphate + 2 Reduced ferredoxin <=> 1-Hydroxy-2-methyl-2-butenyl 4-diphosphate + H2O + 2 Oxidized ferredoxin (R08689, EC 1.17.7.1). Catalysed by (E)-4-hydroxy-3-methylbut-2-enyl-diphosphate synthase: ispG (JZK55_02100). Alternatively: 1-Hydroxy-2-methyl-2-butenyl 4-diphosphate + H2O + Oxidized flavodoxin <=> 2-C-Methyl-D-erythritol 2,4-cyclodiphosphate + Reduced flavodoxin (R10859, EC 1.17.7.3). Catalysed by (E)-4-hydroxy-3-methylbut-2-enyl-diphosphate synthase: ispG.
7. 1-Hydroxy-2-methyl-2-butenyl 4-diphosphate => Isopentenyl diphosphate. 1-Hydroxy-2-methyl-2-butenyl 4-diphosphate + 2 Reduced ferredoxin + 2 H+ <=> Isopentenyl diphosphate + 2 Oxidized ferredoxin + H2O (R05884, EC 1.17.7.4). Catalysed by 4-hydroxy-3-methylbut-2-en-1-yl diphosphate reductase: ispH (JZK55_03120).
8. Isopentenyl diphosphate <=> Dimethylallyl diphosphate. Reaction R01123. No gene is listed for this step.

[Reaction sequence 2]
1. Dimethylallyl diphosphate + Isopentenyl diphosphate => Geranyl diphosphate. Dimethylallyl diphosphate + Isopentenyl diphosphate <=> Diphosphate + Geranyl diphosphate (R01658, EC 2.5.1.1). Catalysed by geranylgeranyl diphosphate synthase, type II: JZK55_21130.
2. Geranyl diphosphate + Isopentenyl diphosphate => trans,trans-Farnesyl diphosphate. Geranyl diphosphate + Isopentenyl diphosphate <=> Diphosphate + trans,trans-Farnesyl diphosphate (R02003, EC 2.5.1.10). Catalysed by geranylgeranyl diphosphate synthase, type II: JZK55_21130.
3. trans,trans-Farnesyl diphosphate + Isopentenyl diphosphate => Geranylgeranyl diphosphate. trans,trans-Farnesyl diphosphate + Isopentenyl diphosphate <=> Diphosphate + Geranylgeranyl diphosphate (R02061, EC 2.5.1.29). Catalysed by geranylgeranyl diphosphate synthase, type II: JZK55_21130.

[Further reactions]
trans-Anhydromevalonate 5-phosphate => Isopentenyl phosphate. trans-Anhydromevalonate 5-phosphate <=> Isopentenyl phosphate + CO2 (R12895, EC 4.1.1.126). Catalysed by flavin prenyltransferase: ubiX (JZK55_22580).
1-Hydroxy-2-methyl-2-butenyl 4-diphosphate => Dimethylallyl diphosphate. Dimethylallyl diphosphate + 2 Oxidized ferredoxin + H2O <=> 1-Hydroxy-2-methyl-2-butenyl 4-diphosphate + 2 Reduced ferredoxin + 2 H+ (R08210, EC 1.17.7.4). Catalysed by 4-hydroxy-3-methylbut-2-en-1-yl diphosphate reductase: ispH.
trans,trans-Farnesyl diphosphate => di-trans,poly-cis-Undecaprenyl diphosphate. trans,trans-Farnesyl diphosphate + 8 Isopentenyl diphosphate <=> di-trans,poly-cis-Undecaprenyl diphosphate + 8 Diphosphate (R06447, EC 2.5.1.31). Catalysed by undecaprenyl diphosphate synthase: uppS (JZK55_02820).
trans,trans-Farnesyl diphosphate => all-trans-Octaprenyl diphosphate. trans,trans-Farnesyl diphosphate + 5 Isopentenyl diphosphate <=> all-trans-Octaprenyl diphosphate + 5 Diphosphate (R09248, EC 2.5.1.90). Catalysed by octaprenyl-diphosphate synthase: JZK55_00390.
Geranylgeranyl diphosphate => Phytyl diphosphate. Geranylgeranyl diphosphate + 3 H+ + 3 NADPH <=> Phytyl diphosphate + 3 NADP+ (R02063, EC 1.3.1.83). Catalysed by geranylgeranyl diphosphate/geranylgeranyl-bacteriochlorophyllide a reductase: JZK55_04270.

This pathway is Terpenoid backbone biosynthesis - Dissulfurispira thermophila.
KEGG pathway dtp00900
Class: Metabolism > Metabolism of terpenoids and polyketides
